Pathway: Sulfur metabolism - Oceanithermus profundus
KEGG pathway opr00920
Organism: Oceanithermus profundus (Prokaryotes > Bacteria > Deinococcota > Oceanithermus)
Genes are placed on KEGG's reference pathway by orthology. The organism may not use every step.
Class: Metabolism > Energy metabolism

Cysteine biosynthesis, serine => cysteine (module M00021, complete in this genome)
1. L-Serine => O-Acetyl-L-serine. L-Serine + Acetyl-CoA <=> O-Acetyl-L-serine + CoA (R00586, EC 2.3.1.30). Catalysed by serine O-acetyltransferase: Ocepr_2001.
2. O-Acetyl-L-serine + Hydrogen sulfide => L-Cysteine. O-Acetyl-L-serine + Hydrogen sulfide <=> L-Cysteine + Acetate (R00897, EC 2.5.1.47). Catalysed by cysteine synthase: Ocepr_0600.

Further reactions
Thiosulfate => Tetrathionate. 2 Thiosulfate + 2 Ferricytochrome c <=> Tetrathionate + 2 Ferrocytochrome c (R00029, EC 1.8.2.2). Catalysed by thiosulfate dehydrogenase: Ocepr_1907.
3'-Phosphoadenylyl sulfate => Adenylyl sulfate. 3'-Phosphoadenylyl sulfate + H2O <=> Adenylyl sulfate + Orthophosphate (R00508, EC 3.1.3.7). Catalysed by bifunctional oligoribonuclease and PAP phosphatase NrnA: Ocepr_1764.
Hydrogen sulfide => Polysulfide. n Hydrogen sulfide + n Quinone <=> Polysulfide + n Hydroquinone (R10152, EC 1.8.5.4). Catalysed by sulfide:quinone oxidoreductase: Ocepr_0293, Ocepr_0315, Ocepr_1479.
Thiosulfate <=> Hydrogen sulfide + Sulfite. Thiosulfate + Menaquinol <=> Sulfite + Hydrogen sulfide + Menaquinone (R10149, EC 1.8.5.5). Catalysed by thiosulfate reductase / polysulfide reductase chain A: Ocepr_1002.
Sulfur => Hydrogen sulfide. Hydrogen sulfide + NAD+ <=> Sulfur + NADH + H+ (R10419, EC 1.8.1.18). Catalysed by CoA-dependent NAD(P)H sulfur oxidoreductase: Ocepr_2051.
Sulfur => Hydrogen sulfide. Hydrogen sulfide + NADP+ <=> Sulfur + NADPH + H+ (R10438, EC 1.8.1.18). Catalysed by CoA-dependent NAD(P)H sulfur oxidoreductase: Ocepr_2051.
L-Homoserine => O-Succinyl-L-homoserine. Succinyl-CoA + L-Homoserine <=> CoA + O-Succinyl-L-homoserine (R01777, EC 2.3.1.46). Catalysed by homoserine O-acetyltransferase/O-succinyltransferase: Ocepr_0821.

Modules complete in this genome
Cysteine biosynthesis, serine => cysteine (M00021)
Sulfur reduction, sulfur => sulfide (M00986)
